A KEGG organism pathway
Organism: Neisseria dumasiana (Prokaryotes > Bacteria > Betaproteobacteria > Neisseria)
Projected from a reference pathway through KEGG orthologs, so not all of it need apply to this organism.

Reaction sequence 1:
1) beta-D-Glucose 6-phosphate => D-Glucono-1,5-lactone 6-phosphate. beta-D-Glucose 6-phosphate + NADP+ <=> D-Glucono-1,5-lactone 6-phosphate + NADPH + H+ (R02736, EC 1.1.1.363, 1.1.1.49). Catalysed by glucose-6-phosphate 1-dehydrogenase: zwf (LVJ88_05060). Alternatively: beta-D-Glucose 6-phosphate + NAD+ <=> D-Glucono-1,5-lactone 6-phosphate + NADH + H+ (R10907, EC 1.1.1.363). Catalysed by glucose-6-phosphate 1-dehydrogenase: zwf.
2) D-Glucono-1,5-lactone 6-phosphate => 6-Phospho-D-gluconate. D-Glucono-1,5-lactone 6-phosphate + H2O <=> 6-Phospho-D-gluconate (R02035, EC 3.1.1.31). Catalysed by 6-phosphogluconolactonase: pgl (LVJ88_05065).
3) 6-Phospho-D-gluconate => D-Ribulose 5-phosphate. 6-Phospho-D-gluconate + NADP+ <=> D-Ribulose 5-phosphate + CO2 + NADPH + H+ (R01528, EC 1.1.1.44). Catalysed by 6-phosphogluconate dehydrogenase: gnd (LVJ88_12365). Alternatively: 6-Phospho-D-gluconate + NAD+ <=> D-Ribulose 5-phosphate + CO2 + NADH + H+ (R10221, EC 1.1.1.343). Catalysed by 6-phosphogluconate dehydrogenase: gnd.
4) D-Ribulose 5-phosphate <=> D-Xylulose 5-phosphate (R01529, EC 5.1.3.1). Catalysed by ribulose-phosphate 3-epimerase: rpe (LVJ88_07075).
5) From the product of step 3: D-Ribulose 5-phosphate <=> D-Ribose 5-phosphate. D-Ribose 5-phosphate <=> D-Ribulose 5-phosphate (R01056, EC 5.3.1.6). Catalysed by ribose 5-phosphate isomerase A: rpiA (LVJ88_05810).
6) D-Ribose 5-phosphate + D-Xylulose 5-phosphate <=> Sedoheptulose 7-phosphate + D-Glyceraldehyde 3-phosphate. Sedoheptulose 7-phosphate + D-Glyceraldehyde 3-phosphate <=> D-Ribose 5-phosphate + D-Xylulose 5-phosphate (R01641, EC 2.2.1.1). Catalysed by transketolase: tkt (LVJ88_06260).
7) Sedoheptulose 7-phosphate + D-Glyceraldehyde 3-phosphate <=> D-Erythrose 4-phosphate + D-Fructose 6-phosphate (R08575, EC 2.2.1.2). Catalysed by transaldolase: tal (LVJ88_01420).
8) D-Erythrose 4-phosphate + D-Xylulose 5-phosphate <=> D-Fructose 6-phosphate + D-Glyceraldehyde 3-phosphate. D-Fructose 6-phosphate + D-Glyceraldehyde 3-phosphate <=> D-Erythrose 4-phosphate + D-Xylulose 5-phosphate (R01067, EC 2.2.1.1). Catalysed by transketolase: tkt.
9) D-Fructose 6-phosphate <=> alpha-D-Glucose 6-phosphate. alpha-D-Glucose 6-phosphate <=> D-Fructose 6-phosphate (R13199, EC 5.3.1.9). Catalysed by glucose-6-phosphate isomerase: pgi (LVJ88_01250), pgi (LVJ88_05080).
10) alpha-D-Glucose 6-phosphate <=> beta-D-Glucose 6-phosphate (R02739, EC 5.3.1.9). Catalysed by glucose-6-phosphate isomerase: pgi.

Reaction sequence 2:
1) beta-D-Glucose 6-phosphate => D-Glucono-1,5-lactone 6-phosphate. Reaction R02736 (zwf), as in step 1 of reaction sequence 1.
2) D-Glucono-1,5-lactone 6-phosphate => 6-Phospho-D-gluconate. Reaction R02035 (pgl), as in step 2 of reaction sequence 1.
3) 6-Phospho-D-gluconate => 2-Dehydro-3-deoxy-6-phospho-D-gluconate. 6-Phospho-D-gluconate <=> 2-Dehydro-3-deoxy-6-phospho-D-gluconate + H2O (R02036, EC 4.2.1.12). Catalysed by phosphogluconate dehydratase: edd (LVJ88_05055).
4) 2-Dehydro-3-deoxy-6-phospho-D-gluconate <=> D-Glyceraldehyde 3-phosphate + Pyruvate (R05605, EC 4.1.2.14). Catalysed by 2-dehydro-3-deoxyphosphogluconate aldolase / (4S)-4-hydroxy-2-oxoglutarate aldolase: LVJ88_05050.

Further reactions:
* D-Fructose 1,6-bisphosphate <=> D-Glyceraldehyde 3-phosphate. D-Fructose 1,6-bisphosphate <=> Glycerone phosphate + D-Glyceraldehyde 3-phosphate (R01068, EC 4.1.2.13). Catalysed by fructose-bisphosphate aldolase, class II: fba (LVJ88_02015).
* D-Ribose 5-phosphate <=> 5-Phospho-alpha-D-ribose 1-diphosphate. ATP + D-Ribose 5-phosphate <=> AMP + 5-Phospho-alpha-D-ribose 1-diphosphate (R01049, EC 2.7.6.1). Catalysed by ribose-phosphate pyrophosphokinase: LVJ88_02910.
* D-Fructose 1,6-bisphosphate => D-Fructose 6-phosphate. D-Fructose 1,6-bisphosphate + H2O <=> D-Fructose 6-phosphate + Orthophosphate (R00762, EC 3.1.3.11). Catalysed by fructose-1,6-bisphosphatase I: LVJ88_04500.
* alpha-D-Glucose 6-phosphate <=> beta-D-Fructose 6-phosphate (R02740, EC 5.3.1.9). Catalysed by glucose-6-phosphate isomerase: pgi.
* D-Gluconic acid => 6-Phospho-D-gluconate. ATP + D-Gluconic acid <=> ADP + 6-Phospho-D-gluconate (R01737, EC 2.7.1.12). Catalysed by gluconokinase: LVJ88_01730.
* D-Ribose <=> D-Ribose 5-phosphate. ATP + D-Ribose <=> ADP + D-Ribose 5-phosphate (R01051, EC 2.7.1.15). Catalysed by ribokinase: rbsK (LVJ88_09795).
* alpha-D-Ribose 1-phosphate <=> D-Ribose 5-phosphate (R01057, EC 5.4.2.2). Catalysed by phosphomannomutase / phosphoglucomutase: LVJ88_06660.
* Deoxyribose <=> 2-Deoxy-D-ribose 5-phosphate. 2-Deoxy-D-ribose 5-phosphate + ADP <=> Deoxyribose + ATP (R02750, EC 2.7.1.15). Catalysed by ribokinase: rbsK.

Name of this pathway: Pentose phosphate pathway - Neisseria dumasiana
KEGG pathway ndu00030
Class: Metabolism > Carbohydrate metabolism

Modules complete in this genome:
* Pentose phosphate pathway (Pentose phosphate cycle) (M00004)
* PRPP biosynthesis, ribose-5P => PRPP (M00005)
* Pentose phosphate pathway, oxidative phase, glucose-6P => ribulose-5P (M00006)
* Pentose phosphate pathway, non-oxidative phase, fructose-6P => ribose-5P (M00007)
* Entner-Doudoroff pathway, glucose-6P => glyceraldehyde-3P + pyruvate (M00008)
